Protoporphyrin-IX biosynthesis in Dissulfurirhabdus thermomarina

Class: Porphyrin-containing compound metabolism. Proteins placed by automatic annotation (unreviewed entries).

Sub-pathway: 5-aminolevulinate from L-glutamyl-tRNA(Glu)
Step 1 of 2: glutamyl-tRNA reductase (EC 1.2.1.70). Genes: hemA (G3N55_04200, A0A6N9TNP3)
  (S)-4-amino-5-oxopentanoate + tRNA(Glu) + NADP(+) = L-glutamyl-tRNA(Glu) + NADPH + H(+) [RHEA:12344]
Step 2 of 2: glutamate-1-semialdehyde 2,1-aminomutase (EC 5.4.3.8). Genes: hemL (G3N55_04375, A0A6N9TPQ4)
  (S)-4-amino-5-oxopentanoate = 5-aminolevulinate [RHEA:14265]

Sub-pathway: coproporphyrinogen-III from 5-aminolevulinate
Step 1 of 4: porphobilinogen synthase (EC 4.2.1.24). Genes: hemB (G3N55_08955, A0A6N9TP73)
  2 5-aminolevulinate = porphobilinogen + 2 H2O + H(+) [RHEA:24064]
Step 2 of 4: hydroxymethylbilane synthase (EC 2.5.1.61). Genes: hemC (G3N55_08760, A0A6N9TR57)
  4 porphobilinogen + H2O = hydroxymethylbilane + 4 NH4(+) [RHEA:13185]
Step 4 of 4: uroporphyrinogen decarboxylase (EC 4.1.1.37). Genes: hemE (G3N55_08080, A0A6N9TNR9)
  uroporphyrinogen III + 4 H(+) = coproporphyrinogen III + 4 CO2 [RHEA:19865]
